Nucleotide metabolism > purines > GMP biosynthesis > AMP deaminase activities
Carpinus fangiana, MapMan bin assignment (PLAZA 5.0)

Identifier: 6.1.2.1
Parent bin: Nucleotide metabolism > purines > GMP biosynthesis
Child terms with annotated genes: Nucleotide metabolism > purines > GMP biosynthesis > AMP deaminase activities > membrane-associated AMP deaminase (FAC1) (3); Nucleotide metabolism > purines > GMP biosynthesis > AMP deaminase activities > N6-methylated-AMP deaminase (MAPDA/ADAL) (1)

Nucleotide metabolism > purines > GMP biosynthesis > AMP deaminase activities > membrane-associated AMP deaminase (FAC1) (3):
Cfa009047, Cfa017184, Cfa024366

Nucleotide metabolism > purines > GMP biosynthesis > AMP deaminase activities > N6-methylated-AMP deaminase (MAPDA/ADAL) (1):
- Cfa000251
